# Biosynthesis of vancomycin group antibiotics - Dolichospermum heterosporum
KEGG pathway dht01055
Organism: Dolichospermum heterosporum (Prokaryotes > Bacteria > Cyanobacteriota > Dolichospermum)
Genes are placed on KEGG's reference pathway by orthology. The organism may not use every step.
Only part of this genome's gene assignments is listed here.
Class: Metabolism > Metabolism of terpenoids and polyketides

Reactions:
dTDP-glucose => dTDP-4-oxo-6-deoxy-D-glucose. dTDP-glucose <=> dTDP-4-oxo-6-deoxy-D-glucose + H2O (R06513, EC 4.2.1.46). Catalysed by dTDP-glucose 4,6-dehydratase: rfbB (NG743_09155).
